Signaling by NTRK1 (TRKA)

Organism: Gallus gallus
Source: Reactome R-GGA-187037

Inferred computationally, by protein orthology, from the curated human pathway; names of forms and residue numbers follow that pathway's proteins.

Part of: Signaling by NTRKs
Sub-pathways:
- Retrograde neurotrophin signalling
- Signalling to ERKs
- Signalling to ERK5
- PI3K/AKT activation
- Nuclear Events (kinase and transcription factor activation)
- Activation of TRKA receptors

Evidence (PubMed): 11520933, 10579918, 10851172, 12676795

Members (sub-pathways included) (48): AP2A2, AP2B1, AP2M1, AP2S1, ATF1, BRAF, CLTA, CLTC, CRK, DUSP3, DUSP4, FRS2, GRB2, HRAS, IRS2, KIDINS220, LOC100858386, LOC107051846, MAPK14, MAPK3, MAPKAPK2, MKP3, NGF, NRAS, NTRK1, PIK3CA, PIK3R1, PIK3R2, RAP1A, RAPGEF1, RCJMB04_15e18, RCJMB04_1m2, RCJMB04_32f15, RCJMB04_38f16, RGL4, RHOA, RPS6KA1, RPS6KA2, RPS6KA3, RPS6KA5, SGK1, SH3GL2, SHC1, SHC2, SHC3, SOS1, VRK3, YWHAB